Organism: Martelella mediterranea. Proteins placed by automatic annotation (unreviewed entries).

Sub-pathway: phenylpyruvate from prephenate
Step 1 of 1: prephenate dehydratase (EC 4.2.1.51). Genes: EDC90_10349 (A0A4R3NJZ4)
  prephenate + H(+) = 3-phenylpyruvate + CO2 + H2O [RHEA:21648]

Pathway: L-phenylalanine biosynthesis (amino-acid biosynthesis) in Martelella mediterranea.
